EMBL GEMs Salipiger mucosus DSM 16094: Murein Recycling
Organism: Salipiger mucosus DSM 16094
26 reactions and 17 genes.
The model file names no subsystems; reactions are grouped by the subsystem or pathway that their identifiers have in BiGG, VMH, KEGG or MetaCyc, so a group may be only a fragment of its pathway.

1. Murein D,D-endopeptidase (murein5px4p) (periplasm)
   H2O + Two disacharide linked murein units, pentapeptide crosslinked tetrapeptide (A2pm->D-ala) (middle of chain) -> Two linked disacharide pentapeptide and tetrapeptide murein units (uncrosslinked, middle of chain)  (periplasm)
   Genes: WP_020041468.1 or WP_020043078.1

2. Murein D,D-endopeptidase (murein4px4px4p) (periplasm)
   H2O + Three disacharide linked murein units (tetrapeptide crosslinked tetrapeptide (A2pm->D-ala) & tetrapeptide corsslinked tetrapeptide (A2pm->D-ala)) (middle of chain) -> Three disacharide linked murein units (tetrapeptide crosslinked tetrapeptide (A2pm->D-ala), one uncrosslinked tetrapaptide) (middle of chain)  (periplasm)
   Genes: WP_020041468.1 or WP_020043078.1

3. Murein lytic transglycosylase (murein4px4p4p) (periplasm)
   Three disacharide linked murein units (tetrapeptide crosslinked tetrapeptide (A2pm->D-ala), one uncrosslinked tetrapaptide) (middle of chain) -> N-Acetyl-D-glucosamine(anhydrous)N-Acetylmuramyl-tetrapeptide + Two disacharide linked murein units, tetrapeptide corsslinked tetrapeptide (A2pm->D-ala) (middle of chain)  (periplasm)
   Genes: WP_020038448.1 or WP_020039069.1 or WP_020039465.1 or WP_020041505.1 or WP_020042555.1

4. N-Acetyl-D-glucosamine(anhydrous)N-Acetylmuramyl-tetrapeptide amidase (periplasm)
   N-Acetyl-D-glucosamine(anhydrous)N-Acetylmuramyl-tetrapeptide + H2O -> L-alanine-D-glutamate-meso-2,6-diaminoheptanedioate-D-alanine + N-Acetyl-D-glucosamine(anhydrous)N-Acetylmuramic acid  (periplasm)
   Genes: WP_020038764.1

5. GlcNAc-anhMurNAc tetrapeptide transport in via proton symport (periplasm)
   N-Acetyl-D-glucosamine(anhydrous)N-Acetylmuramyl-tetrapeptide [periplasm] + H+ [periplasm] -> N-Acetyl-D-glucosamine(anhydrous)N-Acetylmuramyl-tetrapeptide [cytosol] + H+ [cytosol]

6. N-Acetyl-D-glucosamine(anhydrous)N-Acetylmuramyl-tetrapeptide amidase
   N-Acetyl-D-glucosamine(anhydrous)N-Acetylmuramyl-tetrapeptide + H2O -> L-alanine-D-glutamate-meso-2,6-diaminoheptanedioate-D-alanine + N-Acetyl-D-glucosamine(anhydrous)N-Acetylmuramic acid  (cytosol)
   Genes: WP_084513896.1

7. Tetrapeptide L,D-carboxypeptidase
   L-alanine-D-glutamate-meso-2,6-diaminoheptanedioate-D-alanine + H2O -> L-alanine-D-glutamate-meso-2,6-diaminoheptanedioate + D-Alanine  (cytosol)

8. L-alanyl-gamma-D-glutamyl-meso-diaminopimelate hydrolase
   L-alanine-D-glutamate-meso-2,6-diaminoheptanedioate + H2O -> Meso-2,6-Diaminoheptanedioate + L-alanine-D-glutamate  (cytosol)

9. L-alanyl-gamma-glutamate epimerase, EC 5.1.1.20
   L-alanine-D-glutamate <-> L-alanine-L-glutamate  (cytosol)
   Genes: WP_020040933.1

10. L-alanyl-gamma-L-glutamate peptidase, EC 3.4.13.18
   L-alanine-L-glutamate + H2O -> L-Alanine + L-Glutamate  (cytosol)

11. N-Acetyl-D-glucosamine(anhydrous)N-Acetylmuramyl beta -1,4-N-acetylglucosaminidase
   N-Acetyl-D-glucosamine(anhydrous)N-Acetylmuramic acid + H2O -> N-Acetyl-D-glucosamine + 1,6-anhydrous-N-Acetylmuramate  (cytosol)
   Genes: WP_020040323.1

12. N-acetylglucosamine kinase, EC 2.7.1.59
   N-Acetyl-D-glucosamine + ATP -> N-Acetyl-D-glucosamine 6-phosphate + ADP + H+  (cytosol)

13. 1,6-anhydrous-N-Acetylmuramate kinase
   1,6-anhydrous-N-Acetylmuramate + ATP + H2O -> N-acetylmuramate 6-phosphate + ADP + H+  (cytosol)
   Genes: WP_020040154.1

14. N-Acetyl-D-glucosamine(anhydrous)N-Acetylmuramyl-tetrapeptide beta -1,4-N-acetylglucosaminidase
   N-Acetyl-D-glucosamine(anhydrous)N-Acetylmuramyl-tetrapeptide + H2O -> N-Acetyl-D-glucosamine + 1,6-anhydrous-N-Acetylmuramyl-tetrapeptide  (cytosol)
   Genes: WP_020040323.1

15. Anhydrous-N-Acetylmuramyl-tetrapeptide amidase
   1,6-anhydrous-N-Acetylmuramyl-tetrapeptide + H2O -> L-alanine-D-glutamate-meso-2,6-diaminoheptanedioate-D-alanine + 1,6-anhydrous-N-Acetylmuramate  (cytosol)
   Genes: WP_084513896.1

16. Murein D,D-endopeptidase (murein4px4p) (periplasm)
   H2O + Two disacharide linked murein units, tetrapeptide corsslinked tetrapeptide (A2pm->D-ala) (middle of chain) -> Two linked disacharide tetrapeptide murein units (uncrosslinked, middle of chain)  (periplasm)
   Genes: WP_020041468.1 or WP_020043078.1

17. Murein lytic transglycosylase (murein4p4p) (periplasm)
   Two linked disacharide tetrapeptide murein units (uncrosslinked, middle of chain) -> 2 N-Acetyl-D-glucosamine(anhydrous)N-Acetylmuramyl-tetrapeptide  (periplasm)
   Genes: WP_020038448.1 or WP_020039069.1 or WP_020039465.1 or WP_020041505.1 or WP_020042555.1

18. Murein L,D-endopeptidase (murein3px3p) (periplasm)
   H2O + Two disacharide linked murein units, tripeptide crosslinked tripeptide (A2pm->A2pm) (middle of chain) -> Two linked disacharide tripeptide murein units (uncrosslinked, middle of chain)  (periplasm)
   Genes: WP_020038452.1 or WP_020038453.1 or WP_020041089.1 or WP_021119705.1 or WP_021120157.1

19. Murein lytic transglycosylase (murein3p3p) (periplasm)
   Two linked disacharide tripeptide murein units (uncrosslinked, middle of chain) -> 2 N-Acetyl-D-glucosamine(anhydrous)N-Acetylmuramyl-tripeptide  (periplasm)
   Genes: WP_020038448.1 or WP_020039069.1 or WP_020039465.1 or WP_020041505.1 or WP_020042555.1

20. N-Acetyl-D-glucosamine(anhydrous)N-Acetylmuramyl-tripeptide amidase (periplasm)
   N-Acetyl-D-glucosamine(anhydrous)N-Acetylmuramyl-tripeptide + H2O -> L-alanine-D-glutamate-meso-2,6-diaminoheptanedioate + N-Acetyl-D-glucosamine(anhydrous)N-Acetylmuramic acid  (periplasm)
   Genes: WP_020038764.1

21. GlcNAc-anhMurNAc tripeptide transport in via proton symport (periplasm)
   N-Acetyl-D-glucosamine(anhydrous)N-Acetylmuramyl-tripeptide [periplasm] + H+ [periplasm] -> N-Acetyl-D-glucosamine(anhydrous)N-Acetylmuramyl-tripeptide [cytosol] + H+ [cytosol]

22. N-Acetyl-D-glucosamine(anhydrous)N-Acetylmuramyl-tripeptide amidase
   N-Acetyl-D-glucosamine(anhydrous)N-Acetylmuramyl-tripeptide + H2O -> L-alanine-D-glutamate-meso-2,6-diaminoheptanedioate + N-Acetyl-D-glucosamine(anhydrous)N-Acetylmuramic acid  (cytosol)
   Genes: WP_084513896.1

23. N-Acetyl-D-glucosamine(anhydrous)N-Acetylmuramyl-tripeptide beta -1,4-N-acetylglucosaminidase
   N-Acetyl-D-glucosamine(anhydrous)N-Acetylmuramyl-tripeptide + H2O -> N-Acetyl-D-glucosamine + 1,6-anhydrous-N-Acetylmuramyl-tripeptide  (cytosol)
   Genes: WP_020040323.1

24. Anhydrous-N-Acetylmuramyl-tripeptide amidase
   1,6-anhydrous-N-Acetylmuramyl-tripeptide + H2O -> L-alanine-D-glutamate-meso-2,6-diaminoheptanedioate + 1,6-anhydrous-N-Acetylmuramate  (cytosol)
   Genes: WP_084513896.1

25. Murein L,D-endopeptidase (murein5px3p) (periplasm)
   H2O + Two disacharide linked murein units, pentapeptide corsslinked tripeptide (A2pm->A2pm) (middle of chain) -> Two linked disacharide pentapeptide and tripeptide murein units (uncrosslinked, middle of chain)  (periplasm)
   Genes: WP_020038452.1 or WP_020038453.1 or WP_020041089.1 or WP_021119705.1 or WP_021120157.1

26. Murein lytic transglycosylase (murein4p3p) (periplasm)
   Two linked disacharide tetrapeptide and tripeptide murein units (uncrosslinked, middle of chain) -> N-Acetyl-D-glucosamine(anhydrous)N-Acetylmuramyl-tripeptide + N-Acetyl-D-glucosamine(anhydrous)N-Acetylmuramyl-tetrapeptide  (periplasm)
   Genes: WP_020038448.1 or WP_020039069.1 or WP_020039465.1 or WP_020041505.1 or WP_020042555.1

Genes: WP_084513896.1, WP_020038764.1, WP_020040323.1, WP_020040933.1, WP_020040154.1, WP_020041468.1, WP_020043078.1, WP_020038452.1, WP_020038453.1, WP_020041089.1, WP_021119705.1, WP_021120157.1, WP_020038448.1, WP_020039069.1, WP_020039465.1, WP_020041505.1, WP_020042555.1